Organism: Homo sapiens

Predicted complexes listed under this subunit:
- ESRRB, ESRRA, ESRRG, [this subunit] [hu.MAP3]
- ESRRB, ESRRA, ESRRG, [this subunit], PROX1 [hu.MAP3]

Subunit: PPARGC1B